Organism: Lolium perenne
Source: MapMan bin assignment (PLAZA 5.0)

Genes assigned to this bin (1):
- V3.Lp_chr1_0G8228

MapMan bin: Protein translocation > peroxisome > importomer translocation system > receptor monoubiquitination system > ubiquitin ligase component Pex12
Identifier: 23.4.1.3.2
Parent bin: Protein translocation > peroxisome > importomer translocation system > receptor monoubiquitination system
